Organism: Lactovum miscens. Proteins placed by automatic annotation (unreviewed entries).

Sub-pathway: iminoaspartate from L-aspartate (oxidase route)
Step 1 of 1: L-aspartate oxidase (EC 1.4.3.16). Genes: HNQ37_001632 (A0A841CBF3)
  L-aspartate + O2 = iminosuccinate + H2O2 [RHEA:25876]

Sub-pathway: nicotinate D-ribonucleotide from nicotinate
Step 1 of 1: nicotinate phosphoribosyltransferase (EC 6.3.4.21). Genes: HNQ37_000582 (A0A841C7J5)
  5-phospho-alpha-D-ribose 1-diphosphate + nicotinate + ATP + H2O = nicotinate beta-D-ribonucleotide + ADP + phosphate + diphosphate [RHEA:36163]

Sub-pathway: quinolinate from iminoaspartate
Step 1 of 1: quinolinate synthase (EC 2.5.1.72). Genes: nadA (HNQ37_001634, A0A841CAY8)
  iminosuccinate + dihydroxyacetone phosphate = quinolinate + phosphate + 2 H2O + H(+) [RHEA:25888]

Sub-pathway: nicotinate D-ribonucleotide from quinolinate
Step 1 of 1: nicotinate-nucleotide diphosphorylase (carboxylating) (EC 2.4.2.19). Genes: HNQ37_001633 (A0A841CC35)
  nicotinate beta-D-ribonucleotide + CO2 + diphosphate = quinolinate + 5-phospho-alpha-D-ribose 1-diphosphate + 2 H(+) [RHEA:12733]

Sub-pathway: deamido-NAD(+) from nicotinate D-ribonucleotide
Step 1 of 1: nicotinate-nucleotide adenylyltransferase (EC 2.7.7.18). Genes: nadD (HNQ37_001463, A0A841CAG5), nadD (HNQ37_001652, A0A841CBH4)
  nicotinate beta-D-ribonucleotide + ATP + H(+) = deamido-NAD(+) + diphosphate [RHEA:22860]

Sub-pathway: NAD(+) from deamido-NAD(+) (ammonia route)
Step 1 of 1: NAD(+) synthase (EC 6.3.1.5). Genes: nadE (HNQ37_000583, A0A841C8I2)
  deamido-NAD(+) + NH4(+) + ATP = AMP + diphosphate + NAD(+) + H(+) [RHEA:21188]

Pathway: NAD(+) biosynthesis (cofactor biosynthesis) in Lactovum miscens.
